EMBL GEMs Mesonia phycicola DSM 21425: Transport, Outer Membrane Porin
Organism: Mesonia phycicola DSM 21425
57 reactions and 3 genes.
The model file names no subsystems; reactions are grouped by the subsystem or pathway that their identifiers have in BiGG, VMH, KEGG or MetaCyc, so a group may be only a fragment of its pathway.

1. 3 hydroxyphenylacetic acid transport via diffusion extracellular to periplasm (3hoxpactex)
   3 Hydroxyphenylacetic acid [extracellular space] ⇌ 3 Hydroxyphenylacetic acid [periplasm]

2. 3-hydroxypropionate transport via diffusion (extracellular to periplasm) (3HPPtex)
   3-Hydroxypropanoate [extracellular space] ⇌ 3-Hydroxypropanoate [periplasm]

3. Acetate transport via diffusion (extracellular to periplasm) (ACtex)
   Acetate [extracellular space] ⇌ Acetate [periplasm]
   Genes: WP_073149151.1 or WP_084112866.1

4. D-alanyl-D-alanine (DalaDala) transport via diffusion (extracellular to periplasm) (ALAALAtex)
   D-Alanyl-D-alanine [extracellular space] ⇌ D-Alanyl-D-alanine [periplasm]

5. L-arabinose transport via diffusion (extracellular to periplasm) (ARBtex)
   L-Arabinose [extracellular space] ⇌ L-Arabinose [periplasm]

6. Arsenite transport via diffusion (extracellular to periplasm) (ASO3tex)
   Arsenite [extracellular space] ⇌ Arsenite [periplasm]

7. L-aspartate transport via diffusion (extracellular to periplasm) (ASPtex)
   L-Aspartate [extracellular space] ⇌ L-Aspartate [periplasm]

8. Butyrate transport via diffusion (extracellular to periplasm) (BUTtex)
   Butyrate (n-C4:0) [extracellular space] ⇌ Butyrate (n-C4:0) [periplasm]
   Genes: WP_073149151.1 or WP_084112866.1

9. Calcium (Ca+2) transport via diffusion (extracellular to periplasm) (CA2tex), EC 3.6.3.8
   Calcium [extracellular space] ⇌ Calcium [periplasm]
   Genes: WP_073149151.1 or WP_084112866.1

10. Cadmium (Cd+2) transport via diffusion (extracellular to periplasm) (CD2tex)
   Cadmium [extracellular space] ⇌ Cadmium [periplasm]
   Genes: WP_073149151.1 or WP_084112866.1

11. Chloride (Cl-1) transport via diffusion (extracellular to periplasm) (CLtex)
   Chloride [extracellular space] ⇌ Chloride [periplasm]
   Genes: WP_073149151.1 or WP_084112866.1

12. CO2 transport via diffusion (extracellular to periplasm) (CO2tex)
   CO2 [extracellular space] ⇌ CO2 [periplasm]
   Genes: WP_073149151.1 or WP_084112866.1

13. Cobalt (Co+2) transport via diffusion (extracellular to periplasm) (COBALT2tex)
   Co2+ [extracellular space] ⇌ Co2+ [periplasm]
   Genes: WP_073149151.1 or WP_084112866.1

14. Copper (Cu+2) transport via diffusion (extracellular to periplasm) (CU2tex)
   Cu2+ [extracellular space] ⇌ Cu2+ [periplasm]
   Genes: WP_073149151.1 or WP_084112866.1

15. D-Alanine transport via diffusion (extracellular to periplasm) (DALAtex)
   D-Alanine [extracellular space] ⇌ D-Alanine [periplasm]

16. Ethanol transport via diffusion (extracellular to periplasm) (ETOHtex)
   Ethanol [extracellular space] ⇌ Ethanol [periplasm]
   Genes: WP_073149151.1 or WP_084112866.1

17. Iron (II) transport via diffusion (extracellular to periplasm) (FE2tex)
   Fe2+ [extracellular space] ⇌ Fe2+ [periplasm]
   Genes: WP_073149151.1 or WP_084112866.1

18. Iron (III) transport via diffusion (extracellular to periplasm) (FE3tex)
   Fe3+ [extracellular space] ⇌ Fe3+ [periplasm]
   Genes: WP_073149151.1 or WP_084112866.1

19. Formate transport via diffusion (extracellular to periplasm) (FORtex)
   Formate [extracellular space] ⇌ Formate [periplasm]
   Genes: WP_073149151.1 or WP_084112866.1

20. Glycero-3-phosphoethanolamine transport via diffusion (extracellular to periplasm) (G3PEtex)
   Sn-Glycero-3-phosphoethanolamine [extracellular space] ⇌ Sn-Glycero-3-phosphoethanolamine [periplasm]

21. Glycerophoglycerol transport via diffusion (extracellular to periplasm) (G3PGtex)
   Glycerophosphoglycerol [extracellular space] ⇌ Glycerophosphoglycerol [periplasm]

22. D-galactose transport via diffusion (extracellular to periplasm) (GALtex)
   D-Galactose [extracellular space] ⇌ D-Galactose [periplasm]

23. D-galacturonate transport via diffusion (extracellular to periplasm) (GALURtex)
   D-Galacturonate [extracellular space] ⇌ D-Galacturonate [periplasm]
   Genes: WP_073149151.1 or WP_084112866.1

24. Glucose transport via diffusion (extracellular to periplasm) (GLCtex)
   D-Glucose [extracellular space] ⇌ D-Glucose [periplasm]

25. D-glucuronat transport via diffusion (extracellular to periplasm) (GLCURtex)
   D-Glucuronate [extracellular space] ⇌ D-Glucuronate [periplasm]
   Genes: WP_073149151.1 or WP_084112866.1

26. Glycerol transport via diffusion (extracellular to periplasm) (GLYCtex)
   Glycerol [extracellular space] ⇌ Glycerol [periplasm]
   Genes: WP_073149151.1 or WP_084112866.1

27. H2O transport via diffusion (extracellular to periplasm) (H2Otex)
   H2O [extracellular space] ⇌ H2O [periplasm]
   Genes: WP_073149151.1 or WP_073152335.1 or WP_084112866.1 (can also be spontaneous)

28. Hydrogen transport via diffusion (extracellular to periplasm) (H2tex)
   H2 [extracellular space] ⇌ H2 [periplasm]
   Genes: WP_073149151.1 or WP_084112866.1

29. Proton transport via diffusion (extracellular to periplasm) (Htex)
   H+ [extracellular space] ⇌ H+ [periplasm]
   Genes: WP_073149151.1 or WP_084112866.1

30. Hypoxanthine transport via diffusion (extracellular to periplasm) (HYXNtex)
   Hypoxanthine [extracellular space] ⇌ Hypoxanthine [periplasm]
   Genes: WP_073149151.1 or WP_084112866.1

31. L-isoleucine transport via diffusion (extracellular to periplasm) (ILEtex)
   L-Isoleucine [extracellular space] ⇌ L-Isoleucine [periplasm]
   Genes: WP_073149151.1 or WP_084112866.1

32. Inositol transport via diffusion (extracellular to periplasm) (INSTtex)
   Myo-Inositol [extracellular space] ⇌ Myo-Inositol [periplasm]

33. Potassium transport via diffusion (extracellular to periplasm) (Ktex)
   Potassium [extracellular space] ⇌ Potassium [periplasm]
   Genes: WP_073149151.1 or WP_084112866.1

34. L-alanyl-L-glutamate transport via diffusion (extracellular to periplasm) (LALALGLUtex)
   L-alanine-L-glutamate [extracellular space] ⇌ L-alanine-L-glutamate [periplasm]

35. L-leucine transport via diffusion (extracellular to periplasm) (LEUtex)
   L-Leucine [extracellular space] ⇌ L-Leucine [periplasm]
   Genes: WP_073149151.1 or WP_084112866.1

36. L-lysine transport via diffusion (extracellular to periplasm) (LYStex)
   L-Lysine [extracellular space] ⇌ L-Lysine [periplasm]
   Genes: WP_073149151.1 or WP_084112866.1

37. Methanol transport via diffusion (extracellular to periplasm) (MEOHtex)
   Methanol [extracellular space] ⇌ Methanol [periplasm]
   Genes: WP_073149151.1 or WP_084112866.1

38. Magnesium (Mg+2) transport via diffusion (extracellular to periplasm) (MG2tex)
   Magnesium [extracellular space] ⇌ Magnesium [periplasm]
   Genes: WP_073149151.1 or WP_084112866.1

39. Manganese (Mn+2) transport via diffusion (extracellular to periplasm) (MNtex)
   Mn2+ [extracellular space] ⇌ Mn2+ [periplasm]
   Genes: WP_073149151.1 or WP_084112866.1

40. Sodium transport via diffusion (extracellular to periplasm) (NAtex)
   Sodium [extracellular space] ⇌ Sodium [periplasm]
   Genes: WP_073149151.1 or WP_084112866.1

41. Ammonia transport via diffusion (extracellular to periplasm) (NH4tex)
   Ammonium [extracellular space] ⇌ Ammonium [periplasm]
   Genes: WP_073149151.1 or WP_084112866.1 (can also be spontaneous)

42. Nickel transport via diffusion (extracellular to periplasm) (NI2tex)
   Nickel [extracellular space] ⇌ Nickel [periplasm]
   Genes: WP_073149151.1 or WP_084112866.1

43. Nitrite transport via diffusion (extracellular to periplasm) (NO2tex)
   Nitrite [extracellular space] ⇌ Nitrite [periplasm]
   Genes: WP_073149151.1 or WP_084112866.1

44. Nitrate transport via diffusion (extracellular to periplasm) (NO3tex)
   Nitrate [extracellular space] ⇌ Nitrate [periplasm]
   Genes: WP_073149151.1 or WP_084112866.1

45. Phosphate transport via diffusion (extracellular to periplasm) (PItex)
   Phosphate [extracellular space] ⇌ Phosphate [periplasm]
   Genes: WP_073149151.1 or WP_084112866.1

46. Propionate transport via diffusion (PPAtex)
   Propionate (n-C3:0) [extracellular space] ⇌ Propionate (n-C3:0) [periplasm]
   Genes: WP_073149151.1 or WP_084112866.1

47. L-Prolinylglycine transport via diffusion (extracellular to periplasm) (PROGLYtex)
   L-Prolinylglycine [extracellular space] ⇌ L-Prolinylglycine [periplasm]

48. L-proline transport via diffusion (extracellular to periplasm) (PROtex)
   L-Proline [extracellular space] ⇌ L-Proline [periplasm]

49. Pyruvate transport via diffusion (extracellular to periplasm) (PYRtex)
   Pyruvate [extracellular space] ⇌ Pyruvate [periplasm]
   Genes: WP_073149151.1 or WP_084112866.1

50. Ribose transport via diffusion (extracellular to periplasm) (RIBtex)
   D-Ribose [extracellular space] ⇌ D-Ribose [periplasm]

51. Sulfate transport via diffusion (extracellular to periplasm) (SO4tex)
   Sulfate [extracellular space] ⇌ Sulfate [periplasm]
   Genes: WP_073149151.1 or WP_084112866.1

52. Taurine transport via diffusion (extracellular to periplasm) (TAURtex)
   Taurine [extracellular space] ⇌ Taurine [periplasm]
   Genes: WP_073149151.1 or WP_084112866.1

53. Trehalose transport via diffusion (extracellular to periplasm) (TREtex)
   Trehalose [extracellular space] ⇌ Trehalose [periplasm]

54. Thiosulfate transport via diffusion (extracellular to periplasm) (TSULtex)
   Thiosulfate [extracellular space] ⇌ Thiosulfate [periplasm]
   Genes: WP_073149151.1 or WP_084112866.1

55. L-valine transport via diffusion (extracellular to periplasm) (VALtex)
   L-Valine [extracellular space] ⇌ L-Valine [periplasm]
   Genes: WP_073149151.1 or WP_084112866.1

56. D-xylose transport via diffusion (extracellular to periplasm) (XYLtex)
   D-Xylose [extracellular space] ⇌ D-Xylose [periplasm]

57. Zinc (Zn+2) transport via diffusion (extracellular to periplasm) (Zn2tex)
   Zinc [extracellular space] ⇌ Zinc [periplasm]
   Genes: WP_073149151.1 or WP_084112866.1